# Glycolysis / Gluconeogenesis - Azoarcus olearius BH72
KEGG pathway azo00010
Organism: Azoarcus olearius BH72 (Prokaryotes > Bacteria > Betaproteobacteria > Azoarcus)
Projected from a reference pathway through KEGG orthologs, so not all of it need apply to this organism.
Class: Metabolism > Carbohydrate metabolism

Glycolysis is the process of converting glucose into pyruvate and generating small amounts of ATP (energy) and NADH (reducing power). It is a central pathway that produces important precursor metabolites: six-carbon compounds of glucose-6P and fructose-6P and three-carbon compounds of glycerone-P, glyceraldehyde-3P, glycerate-3P, phosphoenolpyruvate, and pyruvate. Acetyl-CoA, another important precursor metabolite, is produced by oxidative decarboxylation of pyruvate. When the enzyme genes of this pathway are examined in completely sequenced genomes, the reaction steps of three-carbon compounds from glycerone-P to pyruvate form a conserved core module, which is found in almost all organisms and which sometimes contains operon structures in bacterial genomes. Gluconeogenesis is a synthesis pathway of glucose from noncarbohydrate precursors. It is essentially a reversal of glycolysis with minor variations of alternative paths.

Glycolysis (Embden-Meyerhof pathway), glucose => pyruvate (module M00001, complete in this genome)
Step 1: alpha-D-Glucose => alpha-D-Glucose 6-phosphate. ATP + alpha-D-Glucose <=> ADP + alpha-D-Glucose 6-phosphate (R01786, EC 2.7.1.2). Catalysed by glucokinase: glk1 (azo1800), glk2 (azo2313).
Step 2: alpha-D-Glucose 6-phosphate <=> D-Fructose 6-phosphate (R13199, EC 5.3.1.9). Catalysed by glucose-6-phosphate isomerase: pgi (azo1519).
Step 3: D-Fructose 6-phosphate => D-Fructose 1,6-bisphosphate. ATP + D-Fructose 6-phosphate <=> ADP + D-Fructose 1,6-bisphosphate (R00756, EC 2.7.1.11). Catalysed by ATP-dependent phosphofructokinase / diphosphate-dependent phosphofructokinase: pfkA (azo1474).
Step 4: D-Fructose 1,6-bisphosphate <=> Glycerone phosphate + D-Glyceraldehyde 3-phosphate (R01068, EC 4.1.2.13). Catalysed by fructose-bisphosphate aldolase, class II: fba (azo2843).
Step 5: Glycerone phosphate <=> D-Glyceraldehyde 3-phosphate. D-Glyceraldehyde 3-phosphate <=> Glycerone phosphate (R01015, EC 5.3.1.1). Catalysed by triosephosphate isomerase (TIM): tim (azo1394).
Step 6: D-Glyceraldehyde 3-phosphate <=> 3-Phospho-D-glyceroyl phosphate. D-Glyceraldehyde 3-phosphate + Orthophosphate + NAD+ <=> 3-Phospho-D-glyceroyl phosphate + NADH + H+ (R01061, EC 1.2.1.12). Catalysed by glyceraldehyde 3-phosphate dehydrogenase (phosphorylating): gapA (azo2837).
Step 7: 3-Phospho-D-glyceroyl phosphate <=> 3-Phospho-D-glycerate. ATP + 3-Phospho-D-glycerate <=> ADP + 3-Phospho-D-glyceroyl phosphate (R01512, EC 2.7.2.3). Catalysed by phosphoglycerate kinase: pgk (azo2839).
Step 8: 3-Phospho-D-glycerate <=> 2-Phospho-D-glycerate. 2-Phospho-D-glycerate <=> 3-Phospho-D-glycerate (R01518, EC 5.4.2.11). Catalysed by 2,3-bisphosphoglycerate-dependent phosphoglycerate mutase: gpmA (azo2808); 2,3-bisphosphoglycerate-dependent phosphoglycerate mutase: gpmB (azo2798).
Step 9: 2-Phospho-D-glycerate <=> Phosphoenolpyruvate. 2-Phospho-D-glycerate <=> Phosphoenolpyruvate + H2O (R00658, EC 4.2.1.11). Catalysed by enolase 1/2/3: eno (azo2144).
Step 10: Phosphoenolpyruvate => Pyruvate. ATP + Pyruvate <=> ADP + Phosphoenolpyruvate (R00200, EC 2.7.1.40). Catalysed by pyruvate kinase: pykA (azo2842).

Gluconeogenesis, oxaloacetate => fructose-6P (module M00003, complete in this genome)
Step 1: Oxaloacetate => Phosphoenolpyruvate. GTP + Oxaloacetate <=> GDP + Phosphoenolpyruvate + CO2 (R00431, EC 4.1.1.32). Catalysed by phosphoenolpyruvate carboxykinase (GTP): pckG (azo0820). Alternatively: ITP + Oxaloacetate <=> IDP + Phosphoenolpyruvate + CO2 (R00726, EC 4.1.1.32). Catalysed by phosphoenolpyruvate carboxykinase (GTP): pckG.
Step 2: Phosphoenolpyruvate <=> 2-Phospho-D-glycerate. Reaction R00658 (eno), as in step 9 of module M00001.
Step 3: 2-Phospho-D-glycerate <=> 3-Phospho-D-glycerate. Reaction R01518 (gpmA, gpmB), as in step 8 of module M00001.
Step 4: 3-Phospho-D-glycerate <=> 3-Phospho-D-glyceroyl phosphate. Reaction R01512 (pgk), as in step 7 of module M00001.
Step 5: 3-Phospho-D-glyceroyl phosphate <=> D-Glyceraldehyde 3-phosphate. Reaction R01061 (gapA), as in step 6 of module M00001.
Step 6: D-Glyceraldehyde 3-phosphate <=> Glycerone phosphate. Reaction R01015 (tim), as in step 5 of module M00001.
Step 7: Glycerone phosphate + D-Glyceraldehyde 3-phosphate <=> D-Fructose 1,6-bisphosphate. Reaction R01068 (fba), as in step 4 of module M00001.
Step 8: D-Fructose 1,6-bisphosphate => D-Fructose 6-phosphate. D-Fructose 1,6-bisphosphate + H2O <=> D-Fructose 6-phosphate + Orthophosphate (R00762, EC 3.1.3.11). Catalysed by fructose-1,6-bisphosphatase I: cbbF (azo0968).

Pyruvate oxidation, pyruvate => acetyl-CoA (module M00307, complete in this genome)
Step 1: Pyruvate + Thiamin diphosphate => 2-(alpha-Hydroxyethyl)thiamine diphosphate. Pyruvate + Thiamin diphosphate <=> 2-(alpha-Hydroxyethyl)thiamine diphosphate + CO2 (R00014, EC 1.2.4.1). Catalysed by pyruvate dehydrogenase E1 component: pdhA (azo1373).
Step 2: 2-(alpha-Hydroxyethyl)thiamine diphosphate + Enzyme N6-(lipoyl)lysine <=> [Dihydrolipoyllysine-residue acetyltransferase] S-acetyldihydrolipoyllysine + Thiamin diphosphate (R03270, EC 1.2.4.1). Catalysed by pyruvate dehydrogenase E1 component: pdhA.
Step 3: [Dihydrolipoyllysine-residue acetyltransferase] S-acetyldihydrolipoyllysine <=> Acetyl-CoA + Enzyme N6-(dihydrolipoyl)lysine. Acetyl-CoA + Enzyme N6-(dihydrolipoyl)lysine <=> CoA + [Dihydrolipoyllysine-residue acetyltransferase] S-acetyldihydrolipoyllysine (R02569, EC 2.3.1.12). Catalysed by pyruvate dehydrogenase E2 component (dihydrolipoyllysine-residue acetyltransferase): pdhB (azo1372).
  Alternative to steps 1-3: Pyruvate => Acetyl-CoA. Pyruvate + CoA + NAD+ <=> Acetyl-CoA + CO2 + NADH + H+ (R00209, EC 1.2.1.104). Catalysed by pyruvate dehydrogenase E1 component: pdhA; dihydrolipoyl dehydrogenase: lpdA (azo1371), odhL (azo1557); pyruvate dehydrogenase E2 component (dihydrolipoyllysine-residue acetyltransferase): pdhB.
Step 4: Enzyme N6-(dihydrolipoyl)lysine <=> Enzyme N6-(lipoyl)lysine. Enzyme N6-(dihydrolipoyl)lysine + NAD+ <=> Enzyme N6-(lipoyl)lysine + NADH + H+ (R07618, EC 1.8.1.4). Catalysed by dihydrolipoyl dehydrogenase: lpdA, odhL.

Further reactions
  beta-D-Glucose => beta-D-Glucose 6-phosphate. ATP + beta-D-Glucose <=> ADP + beta-D-Glucose 6-phosphate (R01600, EC 2.7.1.2). Catalysed by glucokinase: glk1, glk2.
  alpha-D-Glucose 6-phosphate <=> beta-D-Glucose 6-phosphate (R02739, EC 5.1.3.15, 5.3.1.9). Catalysed by glucose-6-phosphate 1-epimerase: azo1660; glucose-6-phosphate isomerase: pgi.
  alpha-D-Glucose 6-phosphate <=> beta-D-Fructose 6-phosphate (R02740, EC 5.3.1.9). Catalysed by glucose-6-phosphate isomerase: pgi.
  D-Fructose 6-phosphate <=> D-Fructose 1,6-bisphosphate. Diphosphate + D-Fructose 6-phosphate <=> Orthophosphate + D-Fructose 1,6-bisphosphate (R00764, EC 2.7.1.90). Catalysed by ATP-dependent phosphofructokinase / diphosphate-dependent phosphofructokinase: pfkA.
  Pyruvate <=> Phosphoenolpyruvate. ATP + Pyruvate + H2O <=> AMP + Phosphoenolpyruvate + Orthophosphate (R00199, EC 2.7.9.2). Catalysed by pyruvate, water dikinase: ppsA1 (azo2167).
  Acetate => Acetyl-CoA. ATP + Acetate + CoA <=> AMP + Diphosphate + Acetyl-CoA (R00235, EC 6.2.1.1). Catalysed by acetyl-CoA synthetase: acsB (azo2414).
  Acetaldehyde <=> Acetate. Acetaldehyde + NAD+ + H2O <=> Acetate + NADH + H+ (R00710, EC 1.2.1.3). Catalysed by aldehyde dehydrogenase (NAD+): aldH (azo0215), cddD (azo2852).
  Acetaldehyde <=> Acetate. Acetaldehyde + NADP+ + H2O <=> Acetate + NADPH + H+ (R00711, EC 1.2.1.-). Catalysed by aldehyde dehydrogenase: aldA (azo2939).
  Ethanol <=> Acetaldehyde. Ethanol + NAD+ <=> Acetaldehyde + NADH + H+ (R00754, EC 1.1.1.1). Catalysed by S-(hydroxymethyl)glutathione dehydrogenase / alcohol dehydrogenase: adhC (azo3623); alcohol dehydrogenase, propanol-preferring: adhA (azo0111).
  D-Glucose 1-phosphate <=> alpha-D-Glucose 6-phosphate (R00959, EC 5.4.2.2). Catalysed by phosphomannomutase / phosphoglucomutase: pgm (azo2778).
  Ethanol <=> Acetaldehyde. Ethanol + 2 Ferricytochrome c <=> 2 Ferrocytochrome c + Acetaldehyde + 2 H+ (R05198, EC 1.1.2.8). Catalysed by alcohol dehydrogenase (cytochrome c): exaA3 (azo2975), exaA5 (azo3865).

Modules complete in this genome
  Glycolysis, core module involving three-carbon compounds (M00002)
  Gluconeogenesis, oxaloacetate => fructose-6P (M00003)
  Glycolysis (Embden-Meyerhof pathway), glucose => pyruvate (M00001)
  Pyruvate oxidation, pyruvate => acetyl-CoA (M00307)
